Organism: Allium sativum
Source: MapMan bin assignment (PLAZA 5.0)

Genes assigned to this bin (5):
Asa1G02214, Asa1G02355, Asa1G02356, Asa2G06836, Asa4G02140

MapMan bin: Protein modification > phosphorylation > CMGC protein kinase superfamily > protein kinase (RCK)
Identifier: 18.4.3.7
Parent bin: Protein modification > phosphorylation > CMGC protein kinase superfamily
